vitamin K-epoxide cycle in Fistulifera solaris
Subsystem of phaeogem Fistulifera solaris, a genome-scale metabolic model of Fistulifera solaris. It holds 3 reactions and 8 genes.

- vitamin K 2,3-epoxide + a protein with reduced L-cysteine residues => phylloquinone + H2O + a protein with a disulfide bond in the cytosol. 2-Methyl-3-phytyl-1,4-naphthoquinone:oxidized-dithiothreitol, encoded by (FisN_4Hh240 and FisN_4Lh240) or (FisN_7Hh288 and FisN_7Lh288).
- NAD(P)H + phylloquinone + H+ => NAD(P)+ + phylloquinol in the cytosol. RXN-19671, encoded by (FisN_3Lh395 and FisN_3Hh395) or (FisN_7Hh288 and FisN_7Lh288) or (FisN_21Lh175 and FisN_21Hh175).
- phylloquinone + a protein with reduced L-cysteine residues => phylloquinol + a protein with a disulfide bond in the cytosol. RXN-19672, encoded by FisN_4Hh240 and FisN_4Lh240.

Genes: FisN_4Hh240, FisN_4Lh240, FisN_7Hh288, FisN_7Lh288, FisN_3Lh395, FisN_3Hh395, FisN_21Lh175, FisN_21Hh175